EMBL GEMs Curtobacterium pusillum AA3: Lipopolysaccharide Biosynthesis / Recycling
Organism: Curtobacterium pusillum AA3
18 reactions and 1 gene.
The model file names no subsystems; reactions are grouped by the subsystem or pathway that their identifiers have in BiGG, VMH, KEGG or MetaCyc, so a group may be only a fragment of its pathway.

1. 3-deoxy -D-manno-octulosonic -acid 8-phosphate synthase (KDOPS), EC 2.5.1.55
   D-Arabinose 5-phosphate + H2O + Phosphoenolpyruvate → 3-Deoxy-D-manno-octulosonate 8-phosphate + Phosphate  (cytosol)

2. 3-deoxy-manno-octulosonate-8-phosphatase (KDOPP), EC 3.1.3.45
   H2O + 3-Deoxy-D-manno-octulosonate 8-phosphate → 3-Deoxy-D-manno-2-octulosonate + Phosphate  (cytosol)

3. Galactosyltransferase LPS O antigen biosynthesis (OGLT)
   Undecaprenyl phosphate + UDPgalactose → UMP + Undecaprenyl-diphosphate-galactose  (cytosol)

4. Rhamnosyl transferase LPS O antigen biosynthesis (ORLT)
   DTDP-L-rhamnose + Undecaprenyl-diphosphate-galactose → DTDP + H+ + Undecaprenyl-diphosphate-galactose-rhamnose  (cytosol)

5. Mannosyl transferase LPS O antigen biosynthesis (OMLT)
   GDP-D-mannose + Undecaprenyl-diphosphate-galactose-rhamnose → GDP + H+ + Undecaprenyl-diphosphate-galactose-rhamnose-mannose  (cytosol)

6. Abequosyl transferase LPS O antigen biosynthesis (OALT)
   Undecaprenyl-diphosphate-galactose-rhamnose-mannose + CDP-abequose → CDP + H+ + Undecaprenyl diphosphate galactose-rhamnose-mannose-abequose  (cytosol)

7. UDP-N-acetylglucosamine acyltransferase (UAGAAT), EC 2.3.1.129
   (R)-3-Hydroxytetradecanoyl-[acyl-carrier protein] + UDP-N-acetyl-D-glucosamine ⇌ Acyl carrier protein + UDP-3-O-(3-hydroxytetradecanoyl)-N-acetylglucosamine  (cytosol)

8. UDP-3-O-acetylglucosamine deacetylase (UHGADA), EC 3.5.1.108
   H2O + UDP-3-O-(3-hydroxytetradecanoyl)-N-acetylglucosamine → Acetate + UDP-3-O-(3-hydroxytetradecanoyl)-D-glucosamine  (cytosol)

9. UDP-3-O-(3-hydroxymyristoyl)glucosamine acyltransferase (U23GAAT), EC 2.3.1.191
   (R)-3-Hydroxytetradecanoyl-[acyl-carrier protein] + UDP-3-O-(3-hydroxytetradecanoyl)-D-glucosamine → Acyl carrier protein + H+ + UDP-2,3-bis(3-hydroxytetradecanoyl)glucosamine  (cytosol)

10. Lipid A disaccaride synthase (LPADSS), EC 2.4.1.182
   2,3-Bis(3-hydroxytetradecanoyl)-beta-D-glucosaminyl 1-phosphate + UDP-2,3-bis(3-hydroxytetradecanoyl)glucosamine → H+ + Lipid A Disaccharide + UDP  (cytosol)

11. Tetraacyldisaccharide 4'kinase (TDSK), EC 2.7.1.130
   ATP + Lipid A Disaccharide → ADP + H+ + 2,3,2'3'-Tetrakis(beta-hydroxymyristoyl)-D-glucosaminyl-1,6-beta-D-glucosamine 1,4'-bisphosphate  (cytosol)

12. 3-deoxy-D-manno-octulosonic acid transferase (MOAT), EC 2.4.99.12
   CMP-3-deoxy-D-manno-octulosonate + 2,3,2'3'-Tetrakis(beta-hydroxymyristoyl)-D-glucosaminyl-1,6-beta-D-glucosamine 1,4'-bisphosphate → CMP + H+ + KDO-lipid IV(A)  (cytosol)

13. 3-deoxy-D-manno-octulosonic acid transferase (MOAT2), EC 2.4.99.13
   CMP-3-deoxy-D-manno-octulosonate + KDO-lipid IV(A) → CMP + H+ + KDO(2)-lipid IV(A)  (cytosol)

14. Endotoxin Synthesis (palmitoleoyl ACP) (EDTXS3)
   Cis-hexadec-9-enoyl-[acyl-carrier protein] (n-C16:1) + KDO(2)-lipid IV(A) → Acyl carrier protein + KDO(2)-lipid IV(A) with palmitoleoyl  (cytosol)

15. Endotoxin Synthesis (myristoyl transferase) (EDTXS4)
   KDO(2)-lipid IV(A) with palmitoleoyl + Myristoyl-ACP (n-C14:0ACP) → Acyl carrier protein + Cold adapted KDO(2)-lipid (A)  (cytosol)

16. Lipid (cold) A transport via ABC system (periplasm) (LIPACabcpp)
   ATP [cytosol] + H2O [cytosol] + Cold adapted KDO(2)-lipid (A) [cytosol] → ADP [cytosol] + H+ [cytosol] + Phosphate [cytosol] + Cold adapted KDO(2)-lipid (A) [periplasm]
   Genes: WP_079238973.1

17. Cold lipid A transport via ABC system (periplasm to extracellular) (CLIPAabctex)
   ATP [cytosol] + H2O [cytosol] + Cold adapted KDO(2)-lipid (A) [periplasm] → ADP [cytosol] + H+ [cytosol] + Phosphate [cytosol] + Cold adapted KDO(2)-lipid (A) [extracellular space]

18. UDP-sugar hydrolase (USHD), EC 3.6.1.54
   H2O + UDP-2,3-bis(3-hydroxytetradecanoyl)glucosamine → 2 H+ + 2,3-Bis(3-hydroxytetradecanoyl)-beta-D-glucosaminyl 1-phosphate + UMP  (cytosol)